superpathway of cytosolic glycolysis (plants), pyruvate dehydrogenase and TCA cycle

Organism: Glycine max
Source: SoyCyc table of 20230103 (computationally predicted pathway/genome database)

Identifier: PWY-5464
Pathway class: Generation of Precursor Metabolites and Energy
Sub-pathways: TCA cycle II (plants and fungi); glycolysis IV (plant cytosol); pyruvate decarboxylation to acetyl CoA
Linked pathways: β-D-fructofuranose 6-phosphate -> sucrose degradation III (sucrose invertase)
Expected taxonomic range: Viridiplantae
Evidence in the reference record: author statement, experimental
References: PMID 16798850

Summary (from the reference record of this pathway):
The glycolysis pathway represented here is also known as the 'Embden-Meyerhof-Parnas pathway'. First identified in yeast cells and mammalian tissue, it is now also seen as the 'central' metabolic pathway in plants, and can be found, if at least in part, in all organisms. Glycolysis has evolved as a catabolic anaerobic pathway that fulfills two essential functions: i) it oxidizes hexoses to generate ATP, reductants and pyruvate, and ii) it is an amphibolic pathway (pathway that involves both catabolism and anabolism) because it can reversibly produce hexoses from various low-molecular weight molecules. The ultimate purpose of the pathway is to convert carbon in its reduced form in storage carbohydrates (e.g. glycogen, starch and simpler carbohydrates such as sucrose, D-glucose and D-galactose). In plants, glycolysis is the predominant pathway fueling respiration (see TCA cycle) because, unlike animal mitochondria, plant mitochondria rarely respire fatty acids. In plants, this pathway occurs in two different subcellular locations: the cytosol and plastids, which are the sites of sucrose degradation III and starch degradation II, respectively. Whereas the plastidic glycolysis pathway (see glycolysis I) is identical to the conventional microbial glycolysis, the cytosolic pathway (i.e. this pathway) is slightly modified. These pathways can interact with one another though the action of highly selective transporters present in the inner plastid envelope. In chloroplasts in the dark, as well as in plastids of non-photosynthetic tissues, the primary function of glycolysis I is the degradation of starch to generate carbon skeletons, reductants and ATP for anabolic pathways such as that of fatty acid biosynthesis initiation I via acetyl-CoA biosynthesis (from pyruvate). In the cytosol, the same products are generated from the degradation of sucrose. The pathway starts with β-D-glucose-6-phosphate, which is made available from a variety of sources (in the plant plastids, it results from starch degradation II). The first committed step of glycolysis is the reversible conversion of β-D-glucose-6-phosphate into D-fructose-6-phosphate by an hexose phosphate isomerase, which changes the pyranose configuration of glucose into the furanose configuration of fructose. The second step is catalyzed by a phosphofructokinase in the presence of ATP; this step is irreversible (in the cytosol of plants, see sucrose degradation III, an alternative enzyme uses diphosphate instead of ATP). The third step is catalyzed by an aldolase which cleaves fructose-1,6-bisphosphate into interconvertable (they are keto-enol tautomers) two three-carbon fragments: D-glyceraldehyde-3-phosphate and dihydroxyacetone phosphate. The interconversion of these tautomers is facilitated by a triose phosphate isomerase. The following reaction, which adds one phosphate residue to D-glyceraldehyde-3-phosphate to form 1,3-bisphospho-D-glycerate, is freely reversible and requires NAD+ and phosphate. The next step releases one molecule of ATP during the conversion of 1,3-bisphospho-D-glycerate into 3-phospho-D-glycerate by a Mg2+-dependent glyceraldehyde-3-phosphate kinase. The next step requires little energy change and leads to the reversible transfer of a phosphate group from the 3- to the 2-hydroxyl group of glycerate, leading to the formation of 2-phospho-D-glycerate. The removal of a molecule of water by an enolase in the presence of Mg2+ converts 2-phospho-D-glycerate into phosphoenolpyruvate. The final step of glycolysis involves the ketolization of phosphoenolpyruvate to pyruvate by a pyruvate kinase, leading to the release of a molecule of ATP. In the cytosol, there are two alternative reactions to the plastidic pathway: EC 2.7.1.90 and EC 1.2.1.9. The former represents an alternative to EC 2.7.1.11; this reaction utilizes diphosphate rather than ATP to convert D-fructose-6-phosphate to fructose-1,6-bisphosphate. The plant cytosol lacks soluble inorganic alkaline pyrophosphatases (PPiases) and, consequently, contains higher concentrations of diphosphate (up to 0.3 mM ). It has been proposed that the utilization of pyrophosphate rather than that of ATP in glycolysis is favored under nutritional Pi deprivation or oxygen deficiency [PMID 15012287]. The latter reaction, EC 1.2.1.9, provides a bypass between D-glyceraldehyde-3-phosphate and 3-phospho-D-glycerate, which allows for their conversion without phosphorylation by a non-phosphorylating glyceraldehyde 3-P dehydrogenase [PMID 15012287, 16927206]. This reaction produces NADPH but not ATP. The overall process, which requires the initial investment of one molecule of ATP to produce fructose-1,6-bisphosphate, yields four molecules of ATP and two molecules of NADH for every molecule of hexose fed to the system. The fate of the final product of glycolysis, pyruvate, depends on the state of the oxygen supply and can be consumed, for example, by the TCA cycle via the formation acetyl-CoA in aerobic conditions, or degraded to ethanol or lactate under anaerobic conditions (see sucrose degradation to ethanol and lactate (anaerobic)).

Steps:
[glycolysis IV (plant cytosol)]
1. ATP + β-D-fructofuranose 6-phosphate => H+ + ADP + β-D-fructofuranose 1,6-bisphosphate (EC 2.7.1.11; 6PFRUCTPHOS-RXN)
   enzyme: 6-phosphofructokinase, encoded by Glyma.04G086900, Glyma.20G195733, Glyma.02G040301, Glyma.12G016500, Glyma.10G194300, Glyma.08G031700, Glyma.08G199800, Glyma.08G280700, Glyma.01G024800, Glyma.01G005400, Glyma.15G020900, Glyma.07G269500, Glyma.07G014300, Glyma.07G126400, Glyma.11G108900, Glyma.13G353400, Glyma.05G224900, Glyma.06G088600, Glyma.18G145500
2. β-D-fructofuranose 6-phosphate + diphosphate => H+ + phosphate + β-D-fructofuranose 1,6-bisphosphate (EC 2.7.1.90; 2.7.1.90-RXN)
   enzyme: diphosphate:fructose-6-phosphate 1-phosphotransferase, encoded by Glyma.17G010100, Glyma.17G156752, Glyma.20G007400, Glyma.02G169400, Glyma.10G128200, Glyma.15G112300, Glyma.07G263800, Glyma.07G160500, Glyma.09G007900, Glyma.14G096300
3. β-D-fructofuranose 1,6-bisphosphate <=> glycerone phosphate + D-glyceraldehyde 3-phosphate (EC 4.1.2.13; F16ALDOLASE-RXN)
   enzyme: fructose-bisphosphate aldolase, encoded by Glyma.04G008300, Glyma.20G122500, Glyma.02G222400, Glyma.02G303000, Glyma.12G037400, Glyma.12G153001, Glyma.10G268500, Glyma.10G066700, Glyma.11G111100, Glyma.11G111400, Glyma.13G151800, Glyma.14G010900, Glyma.14G189400, Glyma.03G191500
   follows step 1
4. glycerone phosphate <=> D-glyceraldehyde 3-phosphate (EC 5.3.1.1; TRIOSEPISOMERIZATION-RXN)
   enzyme: triose-phosphate isomerase, encoded by Glyma.10G059500, Glyma.15G038100, Glyma.13G336200, Glyma.13G146200, Glyma.03G185800, Glyma.19G186000
5. D-glyceraldehyde 3-phosphate + phosphate + NAD+ <=> H+ + 3-phospho-D-glyceroyl phosphate + NADH (EC 1.2.1.12; GAPOXNPHOSPHN-RXN)
   enzyme: glyceraldehyde-3-phosphate dehydrogenase, encoded by Glyma.16G081400, Glyma.04G193500, Glyma.04G193400, Glyma.11G247600, Glyma.05G073100, Glyma.06G172600, Glyma.06G172551, Glyma.06G172700, Glyma.03G092700, Glyma.19G078300, Glyma.18G009700
   follows step 3
6. 3-phospho-D-glyceroyl phosphate + ADP <=> 3-phospho-D-glycerate + ATP (EC 2.7.2.3; PHOSGLYPHOS-RXN)
   enzyme: phosphoglycerate kinase, encoded by Glyma.08G165400, Glyma.08G165500, Glyma.15G262100, Glyma.15G261900, Glyma.13G045400, Glyma.19G049732
7. D-glyceraldehyde 3-phosphate + NADP+ + H2O => 2 H+ + 3-phospho-D-glycerate + NADPH (EC 1.2.1.9; 1.2.1.9-RXN)
   enzyme: NADP-dependent glyceraldehyde-3-phosphate dehydrogenase, encoded by Glyma.17G218200, Glyma.17G075300, Glyma.02G202500, Glyma.14G109150
   follows step 4
8. 3-phospho-D-glycerate <=> 2-phospho-D-glycerate (EC 5.4.2.12; 3PGAREARR-RXN)
   enzyme: 2,3-bisphosphoglycerate-independent phosphoglycerate mutase, encoded by Glyma.09G270500, Glyma.03G146850, Glyma.18G219100, Glyma.18G279400
   follows step 6
9. 2-phospho-D-glycerate <=> phosphoenolpyruvate + H2O (EC 4.2.1.11; 2PGADEHYDRAT-RXN)
   enzyme: enolase, encoded by Glyma.16G100866, Glyma.16G204600, Glyma.04G144300, Glyma.04G157000, Glyma.02G304200, Glyma.15G235300, Glyma.15G207833, Glyma.09G153900, Glyma.14G009600, Glyma.06G208200, Glyma.03G190500, Glyma.19G190900
10. H+ + phosphoenolpyruvate + ADP => pyruvate + ATP (EC 2.7.1.40; PEPDEPHOS-RXN)
   enzyme: pyruvate kinase, encoded by Glyma.16G152300, Glyma.16G173100, Glyma.20G211200, Glyma.20G189300, Glyma.20G164500, Glyma.20G024800, Glyma.20G136200, Glyma.02G071002, Glyma.02G165300, Glyma.02G071100, Glyma.02G165000, Glyma.10G065000, Glyma.10G178900, Glyma.10G227800, Glyma.10G255100, Glyma.10G201100, Glyma.01G200200, Glyma.07G224800, Glyma.11G041902, Glyma.09G126300, Glyma.13G149800, Glyma.05G000700, Glyma.05G095000, Glyma.05G079651, Glyma.03G189700, Glyma.19G000700, Glyma.19G190100
[pyruvate decarboxylation to acetyl CoA]
11. coenzyme A + a [pyruvate dehydrogenase E2 protein] N6-S-acetyldihydrolipoyl-L-lysine => acetyl-CoA + a [pyruvate dehydrogenase E2 protein] N6-dihydrolipoyl-L-lysine (EC 2.3.1.12; RXN0-1133)
   enzyme: lipoate acetyltransferase, encoded by Glyma.16G004400, Glyma.20G176300, Glyma.20G189500, Glyma.20G114500, Glyma.10G215400, Glyma.10G201000, Glyma.01G081900, Glyma.07G035000
   follows step 13
12. a [pyruvate dehydrogenase E2 protein] N6-dihydrolipoyl-L-lysine + NAD+ => a [pyruvate dehydrogenase E2 protein] N6-lipoyl-L-lysine + NADH + H+ (EC 1.8.1.4; RXN0-1132)
   enzyme: dihydrolipoyl dehydrogenase, encoded by Glyma.09G038000, Glyma.07G232900, Glyma.07G241600, Glyma.15G143100, Glyma.17G032300, Glyma.17G037900
13. pyruvate + a [pyruvate dehydrogenase E2 protein] N6-lipoyl-L-lysine + H+ => a [pyruvate dehydrogenase E2 protein] N6-S-acetyldihydrolipoyl-L-lysine + CO2 (EC 1.2.4.1; RXN0-1134)
   enzyme: pyruvate:[dihydrolipoyllysine-residue acetyltransferase]-lipoyllysine 2-oxidoreductase, encoded by Glyma.18G130500, Glyma.19G260000, Glyma.03G261000, Glyma.14G020200, Glyma.14G186900, Glyma.14G092100, Glyma.05G141000, Glyma.07G049600, Glyma.01G038002, Glyma.08G292800, Glyma.08G096300, Glyma.02G294500, Glyma.02G026800, Glyma.17G231400, Glyma.16G018300
[TCA cycle II (plants and fungi)]
14. fumarate + H2O <=> (S)-malate (EC 4.2.1.2; FUMHYDR-RXN)
   enzyme: fumarase C, encoded by Glyma.02G015800, Glyma.02G015700, Glyma.10G016200, Glyma.11G155200, Glyma.05G065550
   follows step 22
15. (S)-malate + NAD+ <=> oxaloacetate + NADH + H+ (EC 1.1.1.37; MALATE-DEH-RXN)
   enzyme: malate dehydrogenase, encoded by Glyma.17G100600, Glyma.02G005500, Glyma.12G159300, Glyma.10G006500, Glyma.08G063800, Glyma.01G197700, Glyma.07G185400, Glyma.11G043900, Glyma.13G104800, Glyma.05G026300, Glyma.06G231500, Glyma.15G223650, Glyma.05G091000, Glyma.03G102900
16. acetyl-CoA + H2O + oxaloacetate => citrate + coenzyme A + H+ (EC 2.3.3.3, 2.3.3.16, 2.3.3.1; CITSYN-RXN)
   enzyme: citrate synthase, encoded by Glyma.02G288500, Glyma.08G157700, Glyma.08G311200, Glyma.15G268500, Glyma.14G026400, Glyma.18G104400
17. citrate <=> cis-aconitate + H2O (EC 4.2.1.3; ACONITATEDEHYDR-RXN)
   enzyme: citrate hydro-lyase (cis-aconitate-forming), encoded by Glyma.12G171900, Glyma.12G098900, Glyma.12G193800, Glyma.10G136750, Glyma.01G053900, Glyma.01G162800, Glyma.01G216100, Glyma.11G080600, Glyma.11G165500, Glyma.13G308700, Glyma.06G305700, Glyma.19G036450
18. cis-aconitate + H2O <=> D-threo-isocitrate (EC 4.2.1.3; ACONITATEHYDR-RXN)
   enzyme: cis-aconitate hydratase, encoded by Glyma.12G171900, Glyma.12G098900, Glyma.12G193800, Glyma.10G136750, Glyma.01G053900, Glyma.01G162800, Glyma.01G216100, Glyma.11G080600, Glyma.11G165500, Glyma.13G308700, Glyma.06G305700, Glyma.19G036450
19. NAD+ + D-threo-isocitrate => 2-oxoglutarate + NADH + CO2 (EC 1.1.1.286, 1.1.1.41; ISOCITRATE-DEHYDROGENASE-NAD+-RXN)
   enzyme: isocitrate dehydrogenase, encoded by Glyma.16G118900, Glyma.02G042100, Glyma.10G058100, Glyma.11G084000, Glyma.13G144900, Glyma.14G001900
20. 2-oxoglutarate + coenzyme A + NAD+ => succinyl-CoA + CO2 + NADH (EC 1.2.1.105; 2OXOGLUTARATEDEH-RXN)
   no enzyme is linked to this step in the database
21. succinyl-CoA + ADP + phosphate <=> succinate + coenzyme A + ATP (EC 6.2.1.5; SUCCCOASYN-RXN)
   enzyme: succinyl-CoA synthetase, encoded by Glyma.16G213200, Glyma.10G039000, Glyma.09G164900, Glyma.13G125400, Glyma.18G157500
22. an electron-transfer quinone + succinate [in] <=> an electron-transfer quinol + fumarate [in] (EC 1.3.5.1; RXN-14971; location: inner membrane (sensu Gram-negative Bacteria))
   enzyme: succinate dehydrogenase, encoded by Glyma.16G026500, Glyma.16G066200, Glyma.04G178200, Glyma.04G179700, Glyma.04G178000, Glyma.17G243600, Glyma.20G018300, Glyma.02G057400, Glyma.12G099000, Glyma.10G134200, Glyma.01G100600, Glyma.01G175600, Glyma.07G057502, Glyma.11G067800, Glyma.14G081700, Glyma.06G185100, Glyma.06G305600, Glyma.19G080600

Genes (208): Glyma.04G086900, Glyma.20G195733, Glyma.02G040301, Glyma.12G016500, Glyma.10G194300, Glyma.08G031700, Glyma.08G199800, Glyma.08G280700, Glyma.01G024800, Glyma.01G005400, Glyma.15G020900, Glyma.07G269500, Glyma.07G014300, Glyma.07G126400, Glyma.11G108900, Glyma.13G353400, Glyma.05G224900, Glyma.06G088600, Glyma.18G145500, Glyma.17G010100, Glyma.17G156752, Glyma.20G007400, Glyma.02G169400, Glyma.10G128200, Glyma.15G112300, Glyma.07G263800, Glyma.07G160500, Glyma.09G007900, Glyma.14G096300, Glyma.04G008300, Glyma.20G122500, Glyma.02G222400, Glyma.02G303000, Glyma.12G037400, Glyma.12G153001, Glyma.10G268500, Glyma.10G066700, Glyma.11G111100, Glyma.11G111400, Glyma.13G151800, Glyma.14G010900, Glyma.14G189400, Glyma.03G191500, Glyma.10G059500, Glyma.15G038100, Glyma.13G336200, Glyma.13G146200, Glyma.03G185800, Glyma.19G186000, Glyma.16G081400, Glyma.04G193500, Glyma.04G193400, Glyma.11G247600, Glyma.05G073100, Glyma.06G172600, Glyma.06G172551, Glyma.06G172700, Glyma.03G092700, Glyma.19G078300, Glyma.18G009700, Glyma.08G165400, Glyma.08G165500, Glyma.15G262100, Glyma.15G261900, Glyma.13G045400, Glyma.19G049732, Glyma.17G218200, Glyma.17G075300, Glyma.02G202500, Glyma.14G109150, Glyma.09G270500, Glyma.03G146850, Glyma.18G219100, Glyma.18G279400, Glyma.16G100866, Glyma.16G204600, Glyma.04G144300, Glyma.04G157000, Glyma.02G304200, Glyma.15G235300, Glyma.15G207833, Glyma.09G153900, Glyma.14G009600, Glyma.06G208200, Glyma.03G190500, Glyma.19G190900, Glyma.16G152300, Glyma.16G173100, Glyma.20G211200, Glyma.20G189300, Glyma.20G164500, Glyma.20G024800, Glyma.20G136200, Glyma.02G071002, Glyma.02G165300, Glyma.02G071100, Glyma.02G165000, Glyma.10G065000, Glyma.10G178900, Glyma.10G227800, Glyma.10G255100, Glyma.10G201100, Glyma.01G200200, Glyma.07G224800, Glyma.11G041902, Glyma.09G126300, Glyma.13G149800, Glyma.05G000700, Glyma.05G095000, Glyma.05G079651, Glyma.03G189700, Glyma.19G000700, Glyma.19G190100, Glyma.16G004400, Glyma.20G176300, Glyma.20G189500, Glyma.20G114500, Glyma.10G215400, Glyma.10G201000, Glyma.01G081900, Glyma.07G035000, Glyma.09G038000, Glyma.07G232900, Glyma.07G241600, Glyma.15G143100, Glyma.17G032300, Glyma.17G037900, Glyma.18G130500, Glyma.19G260000, Glyma.03G261000, Glyma.14G020200, Glyma.14G186900, Glyma.14G092100, Glyma.05G141000, Glyma.07G049600, Glyma.01G038002, Glyma.08G292800, Glyma.08G096300, Glyma.02G294500, Glyma.02G026800, Glyma.17G231400, Glyma.16G018300, Glyma.02G015800, Glyma.02G015700, Glyma.10G016200, Glyma.11G155200, Glyma.05G065550, Glyma.17G100600, Glyma.02G005500, Glyma.12G159300, Glyma.10G006500, Glyma.08G063800, Glyma.01G197700, Glyma.07G185400, Glyma.11G043900, Glyma.13G104800, Glyma.05G026300, Glyma.06G231500, Glyma.15G223650, Glyma.05G091000, Glyma.03G102900, Glyma.02G288500, Glyma.08G157700, Glyma.08G311200, Glyma.15G268500, Glyma.14G026400, Glyma.18G104400, Glyma.12G171900, Glyma.12G098900, Glyma.12G193800, Glyma.10G136750, Glyma.01G053900, Glyma.01G162800, Glyma.01G216100, Glyma.11G080600, Glyma.11G165500, Glyma.13G308700, Glyma.06G305700, Glyma.19G036450, Glyma.16G118900, Glyma.02G042100, Glyma.10G058100, Glyma.11G084000, Glyma.13G144900, Glyma.14G001900, Glyma.16G213200, Glyma.10G039000, Glyma.09G164900, Glyma.13G125400, Glyma.18G157500, Glyma.16G026500, Glyma.16G066200, Glyma.04G178200, Glyma.04G179700, Glyma.04G178000, Glyma.17G243600, Glyma.20G018300, Glyma.02G057400, Glyma.12G099000, Glyma.10G134200, Glyma.01G100600, Glyma.01G175600, Glyma.07G057502, Glyma.11G067800, Glyma.14G081700, Glyma.06G185100, Glyma.06G305600, Glyma.19G080600
